A KEGG organism pathway
Organism: Tympanuchus pallidicinctus (lesser prairie-chicken) (Eukaryotes > Animals > Birds > Galliformes)
Projected from a reference pathway through KEGG orthologs, so not all of it need apply to this organism.

Reaction sequence 1 (genes listed for only part of it)
Step 1: L-Lysine => N6-(L-1,3-Dicarboxypropyl)-L-lysine. N6-(L-1,3-Dicarboxypropyl)-L-lysine + NADP+ + H2O <=> L-Lysine + 2-Oxoglutarate + NADPH + H+ (R00716, EC 1.5.1.8). Catalysed by alpha-aminoadipic semialdehyde synthase: AASS (128073735).
Step 2: N6-(L-1,3-Dicarboxypropyl)-L-lysine <=> L-2-Aminoadipate 6-semialdehyde. N6-(L-1,3-Dicarboxypropyl)-L-lysine + NAD+ + H2O <=> L-Glutamate + L-2-Aminoadipate 6-semialdehyde + NADH + H+ (R02313, EC 1.5.1.9). Catalysed by alpha-aminoadipic semialdehyde synthase: AASS.
Step 3: L-2-Aminoadipate 6-semialdehyde => L-2-Aminoadipate. L-2-Aminoadipate 6-semialdehyde + NAD+ + H2O <=> L-2-Aminoadipate + NADH + H+ (R03102, EC 1.2.1.31). Catalysed by aldehyde dehydrogenase family 7 member A1: ALDH7A1 (128089315). Alternatively: L-2-Aminoadipate 6-semialdehyde + NADP+ + H2O <=> L-2-Aminoadipate + NADPH + H+ (R03103, EC 1.2.1.31). Catalysed by aldehyde dehydrogenase family 7 member A1: ALDH7A1.
Step 4: L-2-Aminoadipate <=> 2-Oxoadipate. L-2-Aminoadipate + 2-Oxoglutarate <=> 2-Oxoadipate + L-Glutamate (R01939, EC 2.6.1.39). Catalysed by kynurenine/2-aminoadipate aminotransferase: AADAT (128084259).
Step 5: 2-Oxoadipate + Enzyme N6-(lipoyl)lysine => [Dihydrolipoyllysine-residue succinyltransferase] S-glutaryldihydrolipoyllysine. 2-Oxoadipate + Enzyme N6-(lipoyl)lysine <=> [Dihydrolipoyllysine-residue succinyltransferase] S-glutaryldihydrolipoyllysine + CO2 (R01940, EC 1.2.4.-). Catalysed by 2-oxoadipate dehydrogenase E1 component: DHTKD1 (128079725). Alternatively: 2-Oxoadipate + Thiamin diphosphate <=> 4-Carboxy-1-hydroxybutyryl-ThPP + CO2 (R13166, EC 1.2.4.-). Catalysed by 2-oxoadipate dehydrogenase E1 component: DHTKD1. Then: 4-Carboxy-1-hydroxybutyryl-ThPP + Enzyme N6-(lipoyl)lysine <=> [Dihydrolipoyllysine-residue succinyltransferase] S-glutaryldihydrolipoyllysine + Thiamin diphosphate (R13167, EC 1.2.4.-). Catalysed by 2-oxoadipate dehydrogenase E1 component: DHTKD1.
Step 6: [Dihydrolipoyllysine-residue succinyltransferase] S-glutaryldihydrolipoyllysine => Glutaryl-CoA. Glutaryl-CoA + Enzyme N6-(dihydrolipoyl)lysine <=> CoA + [Dihydrolipoyllysine-residue succinyltransferase] S-glutaryldihydrolipoyllysine (R02571, EC 2.3.1.61). Catalysed by 2-oxoglutarate dehydrogenase E2 component (dihydrolipoamide succinyltransferase): DLST (128086965).
- Alternative to steps 5-6: 2-Oxoadipate => Glutaryl-CoA. 2-Oxoadipate + CoA + NAD+ <=> Glutaryl-CoA + CO2 + NADH + H+ (R01933, EC 1.2.1.-). Catalysed by dihydrolipoyl dehydrogenase: DLD (128079680); 2-oxoglutarate dehydrogenase E2 component (dihydrolipoamide succinyltransferase): DLST; 2-oxoadipate dehydrogenase E1 component: DHTKD1.
Step 7: New starting compound: Enzyme N6-(dihydrolipoyl)lysine => Enzyme N6-(lipoyl)lysine. Enzyme N6-(dihydrolipoyl)lysine + NAD+ <=> Enzyme N6-(lipoyl)lysine + NADH + H+ (R07618, EC 1.8.1.4). Catalysed by dihydrolipoyl dehydrogenase: DLD.
Step 8: From the product of step 6: Glutaryl-CoA => Crotonoyl-CoA. Reaction R02488. No gene is listed for this step.
Step 9: Crotonoyl-CoA => (S)-3-Hydroxybutanoyl-CoA. (S)-3-Hydroxybutanoyl-CoA <=> Crotonoyl-CoA + H2O (R03026, EC 4.2.1.17). Catalysed by enoyl-CoA hydratase: ECHS1 (128077492); enoyl-CoA hydratase / 3-hydroxyacyl-CoA dehydrogenase / 3,2-trans-enoyl-CoA isomerase: EHHADH (128082767); enoyl-CoA hydratase / long-chain 3-hydroxyacyl-CoA dehydrogenase: HADHA (128084877).
Step 10: (S)-3-Hydroxybutanoyl-CoA <=> Acetoacetyl-CoA. (S)-3-Hydroxybutanoyl-CoA + NAD+ <=> Acetoacetyl-CoA + NADH + H+ (R01975, EC 1.1.1.35). Catalysed by 3-hydroxyacyl-CoA dehydrogenase: HADH (128079994); enoyl-CoA hydratase / 3-hydroxyacyl-CoA dehydrogenase / 3,2-trans-enoyl-CoA isomerase: EHHADH.

Further reactions
- Acetoacetyl-CoA => Acetyl-CoA. 2 Acetyl-CoA <=> CoA + Acetoacetyl-CoA (R00238, EC 2.3.1.9). Catalysed by acetyl-CoA C-acetyltransferase: ACAT1 (128074792), ACAT2 (128076590).
- L-Pipecolate => (S)-2,3,4,5-Tetrahydropyridine-2-carboxylate. L-Pipecolate + Oxygen <=> (S)-2,3,4,5-Tetrahydropyridine-2-carboxylate + Hydrogen peroxide (R02204, EC 1.5.3.7). Catalysed by sarcosine oxidase / L-pipecolate oxidase: PIPOX (128083430).
- Protein lysine => Procollagen 5-hydroxy-L-lysine. Protein lysine + 2-Oxoglutarate + Oxygen <=> Procollagen 5-hydroxy-L-lysine + Succinate + CO2 (R03376, EC 1.14.11.4). Catalysed by procollagen-lysine,2-oxoglutarate 5-dioxygenase 1: PLOD1 (128084909); procollagen-lysine,2-oxoglutarate 5-dioxygenase 2: PLOD2 (128082095).
- Procollagen 5-hydroxy-L-lysine => 5-(D-Galactosyloxy)-L-lysine-procollagen. UDP-alpha-D-galactose + Procollagen 5-hydroxy-L-lysine <=> UDP + 5-(D-Galactosyloxy)-L-lysine-procollagen (R03380, EC 2.4.1.50). Catalysed by collagen beta-1,O-galactosyltransferase: COLGALT2 (128072165).
- L-Hydroxylysine => 5-Phosphooxy-L-lysine. GTP + L-Hydroxylysine <=> GDP + 5-Phosphooxy-L-lysine (R03378, EC 2.7.1.81). Catalysed by hydroxylysine kinase: HYKK (128075437).
- 5-Phosphooxy-L-lysine => L-2-Aminoadipate 6-semialdehyde. 5-Phosphooxy-L-lysine + H2O <=> L-2-Aminoadipate 6-semialdehyde + Ammonia + Orthophosphate (R10270, EC 4.2.3.134). Catalysed by 5-phosphonooxy-L-lysine phospho-lyase: PHYKPL (128084123).
- Protein lysine => Protein N6-methyl-L-lysine. Protein lysine + S-Adenosyl-L-methionine <=> Protein N6-methyl-L-lysine + S-Adenosyl-L-homocysteine (R03875, EC 2.1.1.354, 2.1.1.355, 2.1.1.356, 2.1.1.357, 2.1.1.359, 2.1.1.360, 2.1.1.361, 2.1.1.364, 2.1.1.367, 2.1.1.370, 2.1.1.371, 2.1.1.60). Catalysed by [histone H3]-lysine9 N-methyltransferase (ecotropic virus integration site 1 protein): MECOM (128082674); [histone H3]-lysine4 N-trimethyltransferase ASH1L: ASH1L (128092065); [histone H3]-lysine4 N-trimethyltransferase MLL1: KMT2A (128087482); [histone H3]-lysine4 N-trimethyltransferase MLL2: KMT2D (128074181); [histone H3]-lysine4 N-trimethyltransferase MLL3: KMT2C (128085371); [histone H3]-lysine4 N-trimethyltransferase MLL5: KMT2E (128079545); [histone H3]-lysine9 N-trimethyltransferase SUV39H: SUV39H2 (128079646); [histone H3]-lysine9 N-trimethyltransferase EHMT: EHMT1 (128073144); [histone H3]-lysine4 N-trimethyltransferase SETD1: SETD1B (128084789); [histone H3]-lysine36 N-trimethyltransferase: SETD2 (128087412); [histone H3]-lysine36 N-dimethyltransferase NSD2: NSD2 (128080204); [histone H3]-lysine4 N-dimethyltransferase / [histone H3]-lysine27 N-dimethyltransferase: NSD3 (128090006); [histone H3]-lysine4/36 N-trimethyltransferase SMYD: SMYD3 (128076038), SMYD2 (128079689), SMYD1 (128080171); [histone H3]-lysine79 N-trimethyltransferase: DOT1L (128090426); [histone H4]-lysine20 N-methyltransferase SETD8: KMT5A (128084807); [histone H3]-lysine27 N-trimethyltransferase EZH2: EZH2 (128087776); [histone H3]-lysine4 N-methyltransferase: SETD7 (128084197); [histone H3]-lysine9 N-trimethyltransferase PRDM2: PRDM2 (128084906); [histone H3]-lysine36 N-dimethyltransferase SETMAR: 128078291; [histone H3]-lysine36 N-dimethyltransferase NSD1: NSD1 (128081317); [histone H3]-lysine27 N-trimethyltransferase EZH1: EZH1 (128089108); [histone H3]-lysine9 N-trimethyltransferase SETDB2: SETDB2 (128092149); calmodulin-lysine N-methyltransferase: CAMKMT (128084099); [histone H4]-lysine20 N-methyltransferase PRDM6: PRDM6 (128089575); [histone H3]-lysine9 N-methyltransferase: PRDM16 (128085067).
- Protein N6-methyl-L-lysine => Protein N6,N6-dimethyl-L-lysine. S-Adenosyl-L-methionine + Protein N6-methyl-L-lysine <=> S-Adenosyl-L-homocysteine + Protein N6,N6-dimethyl-L-lysine (R04866, EC 2.1.1.354, 2.1.1.355, 2.1.1.356, 2.1.1.357, 2.1.1.359, 2.1.1.360, 2.1.1.362, 2.1.1.370, 2.1.1.371, 2.1.1.60). Catalysed by [histone H3]-lysine4 N-trimethyltransferase ASH1L: ASH1L; [histone H3]-lysine4 N-trimethyltransferase MLL1: KMT2A; [histone H3]-lysine4 N-trimethyltransferase MLL2: KMT2D; [histone H3]-lysine4 N-trimethyltransferase MLL3: KMT2C; [histone H3]-lysine4 N-trimethyltransferase MLL5: KMT2E; [histone H3]-lysine9 N-trimethyltransferase SUV39H: SUV39H2; [histone H3]-lysine9 N-trimethyltransferase EHMT: EHMT1; [histone H3]-lysine4 N-trimethyltransferase SETD1: SETD1B; [histone H3]-lysine36 N-trimethyltransferase: SETD2; [histone H3]-lysine36 N-dimethyltransferase NSD2: NSD2; [histone H3]-lysine4 N-dimethyltransferase / [histone H3]-lysine27 N-dimethyltransferase: NSD3; [histone H3]-lysine4/36 N-trimethyltransferase SMYD: SMYD3, SMYD2, SMYD1; [histone H3]-lysine79 N-trimethyltransferase: DOT1L; [histone H4]-N-methyl-L-lysine20 N-methyltransferase: KMT5B (128086357); [histone H3]-lysine27 N-trimethyltransferase EZH2: EZH2; [histone H3]-lysine9 N-trimethyltransferase PRDM2: PRDM2; [histone H3]-lysine36 N-dimethyltransferase SETMAR: 128078291; [histone H3]-lysine36 N-dimethyltransferase NSD1: NSD1; [histone H3]-lysine27 N-trimethyltransferase EZH1: EZH1; [histone H3]-lysine9 N-trimethyltransferase SETDB2: SETDB2; calmodulin-lysine N-methyltransferase: CAMKMT.
- Protein N6,N6-dimethyl-L-lysine => Protein N6,N6,N6-trimethyl-L-lysine. S-Adenosyl-L-methionine + Protein N6,N6-dimethyl-L-lysine <=> S-Adenosyl-L-homocysteine + Protein N6,N6,N6-trimethyl-L-lysine (R04867, EC 2.1.1.354, 2.1.1.355, 2.1.1.356, 2.1.1.359, 2.1.1.360, 2.1.1.366, 2.1.1.60). Catalysed by [histone H3]-lysine4 N-trimethyltransferase ASH1L: ASH1L; [histone H3]-lysine4 N-trimethyltransferase MLL1: KMT2A; [histone H3]-lysine4 N-trimethyltransferase MLL2: KMT2D; [histone H3]-lysine4 N-trimethyltransferase MLL3: KMT2C; [histone H3]-lysine4 N-trimethyltransferase MLL5: KMT2E; [histone H3]-lysine9 N-trimethyltransferase SUV39H: SUV39H2; [histone H3]-lysine9 N-trimethyltransferase EHMT: EHMT1; [histone H3]-N6,N6-dimethyl-lysine9 N-methyltransferase: SETDB1 (128071922); [histone H3]-lysine4 N-trimethyltransferase SETD1: SETD1B; [histone H3]-lysine36 N-trimethyltransferase: SETD2; [histone H3]-lysine36 N-dimethyltransferase NSD2: NSD2; [histone H3]-lysine4 N-dimethyltransferase / [histone H3]-lysine27 N-dimethyltransferase: NSD3; [histone H3]-lysine4/36 N-trimethyltransferase SMYD: SMYD3, SMYD2, SMYD1; [histone H3]-lysine79 N-trimethyltransferase: DOT1L; [histone H3]-lysine27 N-trimethyltransferase EZH2: EZH2; [histone H3]-lysine9 N-trimethyltransferase PRDM2: PRDM2; [histone H3]-lysine36 N-dimethyltransferase NSD1: NSD1; [histone H3]-lysine27 N-trimethyltransferase EZH1: EZH1; [histone H3]-lysine9 N-trimethyltransferase SETDB2: SETDB2; calmodulin-lysine N-methyltransferase: CAMKMT.
- N6,N6,N6-Trimethyl-L-lysine => (3S)-3-Hydroxy-N6,N6,N6-trimethyl-L-lysine. N6,N6,N6-Trimethyl-L-lysine + 2-Oxoglutarate + Oxygen <=> (3S)-3-Hydroxy-N6,N6,N6-trimethyl-L-lysine + Succinate + CO2 (R03451, EC 1.14.11.8). Catalysed by trimethyllysine dioxygenase: TMLHE (128075948).
- 4-Trimethylammoniobutanal => 4-Trimethylammoniobutanoate. 4-Trimethylammoniobutanal + NAD+ + H2O <=> 4-Trimethylammoniobutanoate + NADH + H+ (R03283, EC 1.2.1.3, 1.2.1.47). Catalysed by aldehyde dehydrogenase (NAD+): ALDH3A2 (128083716), ALDH2 (128084723); aldehyde dehydrogenase family 9 member A1: ALDH9A1 (128072499); aldehyde dehydrogenase family 7 member A1: ALDH7A1.
- 4-Trimethylammoniobutanoate => Carnitine. 4-Trimethylammoniobutanoate + 2-Oxoglutarate + Oxygen <=> Carnitine + Succinate + CO2 (R02397, EC 1.14.11.1). Catalysed by gamma-butyrobetaine dioxygenase: BBOX1 (128085296).

The pathway described above: Lysine degradation - Tympanuchus pallidicinctus (lesser prairie-chicken)
KEGG pathway tpai00310
Class: Metabolism > Amino acid metabolism
